glutamate removal from folates

Organism: Oryza punctata
Source: OpunctataCyc enzyme list, placed on PMN pathways by enzyme name (computationally predicted pathway/genome database)

Identifier: PWY-2161B
Pathway class: Folate Biosynthesis
Evidence in the reference record: computational

Summary (from the reference record of this pathway):
General Background Folates are required in a variety of reactions (known as one-carbon metabolism) in both bacterial and mammalian tissues, where they act as carriers of one-carbon units in various oxidation states. These one-carbon units are utilized in the biosynthesis of various cellular components, including glycine, methionine, formylmethionine, thymidylate, pantothenate and purine nucleotides. During folate biosynthesis the enzyme EC 6.3.2.12, dihydrofolate synthase, adds an L-glutamate residue to 7,8-dihydropteroate, resulting in 7,8-dihydrofolate monoglutamate, also known as H2PteGlu1. This molecule in turn is reduced by dihydrofolate reductase to tetrahydropteroyl mono-L-glutamate (tetrahydrofolate, H4PteGlu1, or THF) (see superpathway of tetrahydrofolate biosynthesis and salvage). THF can then be converted to several other folate molecules [PMID 11501996] (see folate transformations I). However, most folate molecules are further modified in cells by successive additions of L-glutamate residues, forming folate polyglutamates (or folylpoly-γ-glutamates) (see folate polyglutamylation). Most of the glutamate residues are added by γ-carboxy-linked polyglutamylation via an amide linkage to the γ-carboxylate group of the folate or folate derivative. Since these isopeptide bonds are different from the more common α-carboxyl-linked amide bonds, they are not hydrolyzed by most peptidases or proteases. About This Pathway As vertebrates are not able to synthesize folate in vivo, they are absolutely dependent on nutritional sources, making folate a vitamin. Food folates exist mainly as the polyglutamylated forms N5-methyl-tetrahydrofolate (N5-methyl-H4PteGlun) and N10-formyl-tetrahydrofolate (N10-formyl-H4PteGlun) [PMID 405403]. In animals, during the absorption of food folates, which are usually polyglutamylated, the folate derivatives are hydrolyzed to a mono-glutamate level prior to transport by the enzyme EC 3.4.19.9, γ-glutamyl hydrolase. The monoglutamylated forms are then metabolized within the enterocyte into N5-methyl-tetrahydropteroyl mono-L-glutamate. This monoglutamyl folate coenzyme is the plasma form of the vitamin [PMID 13906633, 2736319], and is transported to peripheral tissues where it is demethylated by the vitamin B12-dependent EC 2.1.1.13, methionine synthase, to monoglutamyl tetrahydrofolate (H4PteGlu1). γ-Glutamyl hydrolases were characterized from multiple sources, and exhibit either endo- or exopeptidase activity, depending on the organism and tissue of origin [PMID 6547136]. In mammals they are often lysosomal with an acidic pH optimum [PMID 2174100]. The enzyme is often sulfhydryl and zinc dependent [PMID 2867095, 2341911], may be heavily glycosylated [PMID 1150668, 8343522], and has molecular mass between 50 and 150 kDa.

Steps:
1. a tetrahydrofolate + n-1 H2O => 5,6,7,8-tetrahydrofolate + n-1 L-glutamate (EC 3.4.19.9; RXN-3741)
   enzyme: Folatepolyglutamate(n), encoded by OPUNC05G20410

Genes (1): OPUNC05G20410
